A KEGG organism pathway
Organism: Amycolatopsis sp. YIM 10 (Prokaryotes > Bacteria > Actinomycetota > Amycolatopsis)
Derived from the reference map by orthology, which does not show that the pathway is active here.

Reaction sequence 1
1) Acetyl-[acyl-carrier protein] + Malonyl-[acyl-carrier protein] => Acetoacetyl-[acp]. Acetyl-[acyl-carrier protein] + Malonyl-[acyl-carrier protein] <=> Acetoacetyl-[acp] + CO2 + Acyl-carrier protein (R04355, EC 2.3.1.179). Catalysed by 3-oxoacyl-[acyl-carrier-protein] synthase II: kasA (YIM_11970), fabF1 (YIM_25680), fabF2 (YIM_25685), fabF4 (YIM_25700), fabF5 (YIM_26850), fabF6 (YIM_26860), fabF7 (YIM_26865), fabF8 (YIM_26875), fabF9 (YIM_26880), fabF10 (YIM_26885), ppsA5 (YIM_39345).
2) Acetoacetyl-[acp] <=> (3R)-3-Hydroxybutanoyl-[acyl-carrier protein]. (3R)-3-Hydroxybutanoyl-[acyl-carrier protein] + NADP+ <=> Acetoacetyl-[acp] + NADPH + H+ (R04533, EC 1.1.1.100). Catalysed by 3-oxoacyl-[acyl-carrier protein] reductase: fabG40 (YIM_46100), fabG42 (YIM_47295), fabG2 (YIM_01125), novJ1 (YIM_18490), fabG10 (YIM_17230), fabG15 (YIM_21810), tsaC2 (YIM_23145), fabG17 (YIM_24145), fabG19 (YIM_25690), fabG21 (YIM_26815), fabG13 (YIM_19560), fabG30 (YIM_33180), fabG43 (YIM_48000), bdcA4 (YIM_48085), fabG29 (YIM_30605), fabG31 (YIM_34675), ycdF2 (YIM_38765), bdcA3 (YIM_43800), xecD1 (YIM_21250).
3) (3R)-3-Hydroxybutanoyl-[acyl-carrier protein] <=> But-2-enoyl-[acyl-carrier protein]. (3R)-3-Hydroxybutanoyl-[acyl-carrier protein] <=> But-2-enoyl-[acyl-carrier protein] + H2O (R04428, EC 4.2.1.59). Catalysed by 3-hydroxyacyl-[acyl-carrier-protein] dehydratase: YIM_26905, fabZ1 (YIM_26820), fabZ2 (YIM_26825), fabZ3 (YIM_26900).
4) But-2-enoyl-[acyl-carrier protein] <=> Butyryl-[acp]. Butyryl-[acp] + NAD+ <=> But-2-enoyl-[acyl-carrier protein] + NADH + H+ (R04429, EC 1.3.1.9). Catalysed by enoyl-[acyl-carrier protein] reductase II: YIM_34860. Alternatively: Butyryl-[acp] + NADP+ <=> But-2-enoyl-[acyl-carrier protein] + NADPH + H+ (R04430, EC 1.3.1.104). Catalysed by enoyl-[acyl-carrier protein] reductase III: fabL (YIM_26855).
5) Butyryl-[acp] + Malonyl-[acyl-carrier protein] => 3-Oxohexanoyl-[acp]. Butyryl-[acp] + Malonyl-[acyl-carrier protein] <=> 3-Oxohexanoyl-[acp] + CO2 + Acyl-carrier protein (R04952, EC 2.3.1.179). Catalysed by 3-oxoacyl-[acyl-carrier-protein] synthase II: kasA, fabF1, fabF2, fabF4, fabF5, fabF6, fabF7, fabF8, fabF9, fabF10, ppsA5.
6) 3-Oxohexanoyl-[acp] <=> (3R)-3-Hydroxyhexanoyl-[acyl-carrier protein]. (3R)-3-Hydroxyhexanoyl-[acyl-carrier protein] + NADP+ <=> 3-Oxohexanoyl-[acp] + NADPH + H+ (R04953, EC 1.1.1.100). Catalysed by 3-oxoacyl-[acyl-carrier protein] reductase: fabG40, fabG42, fabG2, novJ1, fabG10, fabG15, tsaC2, fabG17, fabG19, fabG21, fabG13, fabG30, fabG43, bdcA4, fabG29, fabG31, ycdF2, bdcA3, xecD1.
7) (3R)-3-Hydroxyhexanoyl-[acyl-carrier protein] <=> trans-Hex-2-enoyl-[acp]. (3R)-3-Hydroxyhexanoyl-[acyl-carrier protein] <=> trans-Hex-2-enoyl-[acp] + H2O (R04954, EC 4.2.1.59). Catalysed by 3-hydroxyacyl-[acyl-carrier-protein] dehydratase: YIM_26905, fabZ1, fabZ2, fabZ3.
8) trans-Hex-2-enoyl-[acp] <=> Hexanoyl-[acp]. Hexanoyl-[acp] + NAD+ <=> trans-Hex-2-enoyl-[acp] + NADH + H+ (R04955, EC 1.3.1.9). Catalysed by enoyl-[acyl-carrier protein] reductase II: YIM_34860. Alternatively: Hexanoyl-[acp] + NADP+ <=> trans-Hex-2-enoyl-[acp] + NADPH + H+ (R04956, EC 1.3.1.104). Catalysed by enoyl-[acyl-carrier protein] reductase III: fabL.
9) Hexanoyl-[acp] + Malonyl-[acyl-carrier protein] => 3-Oxooctanoyl-[acp]. Hexanoyl-[acp] + Malonyl-[acyl-carrier protein] <=> 3-Oxooctanoyl-[acp] + CO2 + Acyl-carrier protein (R04957, EC 2.3.1.179). Catalysed by 3-oxoacyl-[acyl-carrier-protein] synthase II: kasA, fabF1, fabF2, fabF4, fabF5, fabF6, fabF7, fabF8, fabF9, fabF10, ppsA5.
10) 3-Oxooctanoyl-[acp] <=> (3R)-3-Hydroxyoctanoyl-[acyl-carrier protein]. (3R)-3-Hydroxyoctanoyl-[acyl-carrier protein] + NADP+ <=> 3-Oxooctanoyl-[acp] + NADPH + H+ (R04536, EC 1.1.1.100). Catalysed by 3-oxoacyl-[acyl-carrier protein] reductase: fabG40, fabG42, fabG2, novJ1, fabG10, fabG15, tsaC2, fabG17, fabG19, fabG21, fabG13, fabG30, fabG43, bdcA4, fabG29, fabG31, ycdF2, bdcA3, xecD1.
11) (3R)-3-Hydroxyoctanoyl-[acyl-carrier protein] <=> trans-Oct-2-enoyl-[acp]. (3R)-3-Hydroxyoctanoyl-[acyl-carrier protein] <=> trans-Oct-2-enoyl-[acp] + H2O (R04537, EC 4.2.1.59). Catalysed by 3-hydroxyacyl-[acyl-carrier-protein] dehydratase: YIM_26905, fabZ1, fabZ2, fabZ3.
12) trans-Oct-2-enoyl-[acp] <=> Octanoyl-[acp]. Octanoyl-[acp] + NAD+ <=> trans-Oct-2-enoyl-[acp] + NADH + H+ (R04958, EC 1.3.1.9). Catalysed by enoyl-[acyl-carrier protein] reductase II: YIM_34860. Alternatively: Octanoyl-[acp] + NADP+ <=> trans-Oct-2-enoyl-[acp] + NADPH + H+ (R04959, EC 1.3.1.104). Catalysed by enoyl-[acyl-carrier protein] reductase III: fabL.
13) Octanoyl-[acp] + Malonyl-[acyl-carrier protein] => 3-Oxodecanoyl-[acp]. Octanoyl-[acp] + Malonyl-[acyl-carrier protein] <=> 3-Oxodecanoyl-[acp] + CO2 + Acyl-carrier protein (R04960, EC 2.3.1.179). Catalysed by 3-oxoacyl-[acyl-carrier-protein] synthase II: kasA, fabF1, fabF2, fabF4, fabF5, fabF6, fabF7, fabF8, fabF9, fabF10, ppsA5.
14) 3-Oxodecanoyl-[acp] <=> (3R)-3-Hydroxydecanoyl-[acyl-carrier protein]. (3R)-3-Hydroxydecanoyl-[acyl-carrier protein] + NADP+ <=> 3-Oxodecanoyl-[acp] + NADPH (R04534, EC 1.1.1.100). Catalysed by 3-oxoacyl-[acyl-carrier protein] reductase: fabG40, fabG42, fabG2, novJ1, fabG10, fabG15, tsaC2, fabG17, fabG19, fabG21, fabG13, fabG30, fabG43, bdcA4, fabG29, fabG31, ycdF2, bdcA3, xecD1.
15) (3R)-3-Hydroxydecanoyl-[acyl-carrier protein] <=> trans-Dec-2-enoyl-[acp]. (3R)-3-Hydroxydecanoyl-[acyl-carrier protein] <=> trans-Dec-2-enoyl-[acp] + H2O (R04535, EC 4.2.1.59). Catalysed by 3-hydroxyacyl-[acyl-carrier-protein] dehydratase: YIM_26905, fabZ1, fabZ2, fabZ3.
16) trans-Dec-2-enoyl-[acp] <=> Decanoyl-[acp]. Decanoyl-[acp] + NAD+ <=> trans-Dec-2-enoyl-[acp] + NADH + H+ (R04961, EC 1.3.1.9). Catalysed by enoyl-[acyl-carrier protein] reductase II: YIM_34860. Alternatively: Decanoyl-[acp] + NADP+ <=> trans-Dec-2-enoyl-[acp] + NADPH + H+ (R04962, EC 1.3.1.104). Catalysed by enoyl-[acyl-carrier protein] reductase III: fabL.
17) Decanoyl-[acp] + Malonyl-[acyl-carrier protein] => 3-Oxododecanoyl-[acp]. Decanoyl-[acp] + Malonyl-[acyl-carrier protein] <=> 3-Oxododecanoyl-[acp] + CO2 + Acyl-carrier protein (R04963, EC 2.3.1.179). Catalysed by 3-oxoacyl-[acyl-carrier-protein] synthase II: kasA, fabF1, fabF2, fabF4, fabF5, fabF6, fabF7, fabF8, fabF9, fabF10, ppsA5.
18) 3-Oxododecanoyl-[acp] <=> (3R)-3-Hydroxydodecanoyl-[acyl-carrier protein]. (3R)-3-Hydroxydodecanoyl-[acyl-carrier protein] + NADP+ <=> 3-Oxododecanoyl-[acp] + NADPH + H+ (R04964, EC 1.1.1.100). Catalysed by 3-oxoacyl-[acyl-carrier protein] reductase: fabG40, fabG42, fabG2, novJ1, fabG10, fabG15, tsaC2, fabG17, fabG19, fabG21, fabG13, fabG30, fabG43, bdcA4, fabG29, fabG31, ycdF2, bdcA3, xecD1.
19) (3R)-3-Hydroxydodecanoyl-[acyl-carrier protein] <=> trans-Dodec-2-enoyl-[acp]. (3R)-3-Hydroxydodecanoyl-[acyl-carrier protein] <=> trans-Dodec-2-enoyl-[acp] + H2O (R04965, EC 4.2.1.59). Catalysed by 3-hydroxyacyl-[acyl-carrier-protein] dehydratase: YIM_26905, fabZ1, fabZ2, fabZ3.
20) trans-Dodec-2-enoyl-[acp] <=> Dodecanoyl-[acyl-carrier protein]. Dodecanoyl-[acyl-carrier protein] + NAD+ <=> trans-Dodec-2-enoyl-[acp] + NADH + H+ (R04724, EC 1.3.1.9). Catalysed by enoyl-[acyl-carrier protein] reductase II: YIM_34860. Alternatively: Dodecanoyl-[acyl-carrier protein] + NADP+ <=> trans-Dodec-2-enoyl-[acp] + NADPH + H+ (R04725, EC 1.3.1.104). Catalysed by enoyl-[acyl-carrier protein] reductase III: fabL.
21) Dodecanoyl-[acyl-carrier protein] + Malonyl-[acyl-carrier protein] => 3-Oxotetradecanoyl-[acp]. Dodecanoyl-[acyl-carrier protein] + Malonyl-[acyl-carrier protein] <=> 3-Oxotetradecanoyl-[acp] + CO2 + Acyl-carrier protein (R04726, EC 2.3.1.179). Catalysed by 3-oxoacyl-[acyl-carrier-protein] synthase II: kasA, fabF1, fabF2, fabF4, fabF5, fabF6, fabF7, fabF8, fabF9, fabF10, ppsA5.
22) 3-Oxotetradecanoyl-[acp] <=> (3R)-3-Hydroxytetradecanoyl-[acyl-carrier protein]. (3R)-3-Hydroxytetradecanoyl-[acyl-carrier protein] + NADP+ <=> 3-Oxotetradecanoyl-[acp] + NADPH + H+ (R04566, EC 1.1.1.100). Catalysed by 3-oxoacyl-[acyl-carrier protein] reductase: fabG40, fabG42, fabG2, novJ1, fabG10, fabG15, tsaC2, fabG17, fabG19, fabG21, fabG13, fabG30, fabG43, bdcA4, fabG29, fabG31, ycdF2, bdcA3, xecD1.
23) (3R)-3-Hydroxytetradecanoyl-[acyl-carrier protein] <=> trans-Tetradec-2-enoyl-[acp]. (3R)-3-Hydroxytetradecanoyl-[acyl-carrier protein] <=> trans-Tetradec-2-enoyl-[acp] + H2O (R04568, EC 4.2.1.59). Catalysed by 3-hydroxyacyl-[acyl-carrier-protein] dehydratase: YIM_26905, fabZ1, fabZ2, fabZ3.
24) trans-Tetradec-2-enoyl-[acp] <=> Tetradecanoyl-[acp]. Tetradecanoyl-[acp] + NAD+ <=> trans-Tetradec-2-enoyl-[acp] + NADH + H+ (R04966, EC 1.3.1.9). Catalysed by enoyl-[acyl-carrier protein] reductase II: YIM_34860. Alternatively: Tetradecanoyl-[acp] + NADP+ <=> trans-Tetradec-2-enoyl-[acp] + NADPH + H+ (R04967, EC 1.3.1.104). Catalysed by enoyl-[acyl-carrier protein] reductase III: fabL.
25) Tetradecanoyl-[acp] + Malonyl-[acyl-carrier protein] => 3-Oxohexadecanoyl-[acp]. Tetradecanoyl-[acp] + Malonyl-[acyl-carrier protein] <=> 3-Oxohexadecanoyl-[acp] + CO2 + Acyl-carrier protein (R04968, EC 2.3.1.179). Catalysed by 3-oxoacyl-[acyl-carrier-protein] synthase II: kasA, fabF1, fabF2, fabF4, fabF5, fabF6, fabF7, fabF8, fabF9, fabF10, ppsA5.
26) 3-Oxohexadecanoyl-[acp] <=> (3R)-3-Hydroxypalmitoyl-[acyl-carrier protein]. (3R)-3-Hydroxypalmitoyl-[acyl-carrier protein] + NADP+ <=> 3-Oxohexadecanoyl-[acp] + NADPH + H+ (R04543, EC 1.1.1.100). Catalysed by 3-oxoacyl-[acyl-carrier protein] reductase: fabG40, fabG42, fabG2, novJ1, fabG10, fabG15, tsaC2, fabG17, fabG19, fabG21, fabG13, fabG30, fabG43, bdcA4, fabG29, fabG31, ycdF2, bdcA3, xecD1.
27) (3R)-3-Hydroxypalmitoyl-[acyl-carrier protein] <=> trans-Hexadec-2-enoyl-[acp]. (3R)-3-Hydroxypalmitoyl-[acyl-carrier protein] <=> trans-Hexadec-2-enoyl-[acp] + H2O (R04544, EC 4.2.1.59). Catalysed by 3-hydroxyacyl-[acyl-carrier-protein] dehydratase: YIM_26905, fabZ1, fabZ2, fabZ3.
28) trans-Hexadec-2-enoyl-[acp] <=> Hexadecanoyl-[acp]. Hexadecanoyl-[acp] + NAD+ <=> trans-Hexadec-2-enoyl-[acp] + NADH + H+ (R04969, EC 1.3.1.9). Catalysed by enoyl-[acyl-carrier protein] reductase II: YIM_34860. Alternatively: Hexadecanoyl-[acp] + NADP+ <=> trans-Hexadec-2-enoyl-[acp] + NADPH + H+ (R04970, EC 1.3.1.104). Catalysed by enoyl-[acyl-carrier protein] reductase III: fabL.

Reaction sequence 2 (genes listed for only part of it)
1) Acetyl-CoA <=> Malonyl-CoA. ATP + Acetyl-CoA + HCO3- <=> ADP + Orthophosphate + Malonyl-CoA (R00742, EC 6.4.1.2). Catalysed by acetyl-CoA carboxylase, biotin carboxylase subunit: accC1 (YIM_26835); acetyl-CoA carboxylase biotin carboxyl carrier protein: accB (YIM_26840), YIM_05635; acetyl-CoA/propionyl-CoA/long-chain acyl-CoA carboxylase, biotin carboxylase, biotin carboxyl carrier protein: accC2 (YIM_42995); acetyl-CoA/propionyl-CoA carboxylase carboxyl transferase subunit: accD4 (YIM_40295), accD2 (YIM_18740).
2) Malonyl-CoA => Malonyl-[acyl-carrier protein]. Malonyl-CoA + Acyl-carrier protein <=> CoA + Malonyl-[acyl-carrier protein] (R01626, EC 2.3.1.39). Catalysed by [acyl-carrier-protein] S-malonyltransferase: fabD2 (YIM_11985).
3) From the substrate of step 1: Acetyl-CoA => Acetyl-[acyl-carrier protein]. Reaction R01624. No gene is listed for this step.
4) Acetyl-[acyl-carrier protein] + Malonyl-[acyl-carrier protein] => Acetoacetyl-[acp]. Reaction R04355 (kasA, fabF1, fabF2, fabF4, fabF5, fabF6, fabF7, fabF8, fabF9, fabF10, ppsA5), as in step 1 of reaction sequence 1.
  Alternative to steps 3-4: Acetyl-CoA + Malonyl-[acyl-carrier protein] => Acetoacetyl-[acp]. Acetyl-CoA + Malonyl-[acyl-carrier protein] <=> Acetoacetyl-[acp] + CoA + CO2 (R10707, EC 2.3.1.180). Catalysed by 3-oxoacyl-[acyl-carrier-protein] synthase III: fabH3 (YIM_40420), fabH1 (YIM_01425).

Further reactions
  Hexadecanoic acid => Palmitoyl-CoA. ATP + Hexadecanoic acid + CoA <=> AMP + Palmitoyl-CoA + Diphosphate (R01280, EC 6.2.1.3). Catalysed by long-chain-fatty-acid---CoA ligase: YIM_45350, lcfB10 (YIM_42735), YIM_14090, YIM_14545, lcfB6 (YIM_27425), YIM_20780, lcfB4 (YIM_21895).
  Acyl-[acyl-carrier protein] + Malonyl-[acyl-carrier protein] => 3-Oxoacyl-[acyl-carrier protein]. Acyl-[acyl-carrier protein] + Malonyl-[acyl-carrier protein] <=> 3-Oxoacyl-[acyl-carrier protein] + CO2 + Acyl-carrier protein (R02768, EC 2.3.1.179). Catalysed by 3-oxoacyl-[acyl-carrier-protein] synthase II: kasA, fabF1, fabF2, fabF4, fabF5, fabF6, fabF7, fabF8, fabF9, fabF10, ppsA5.
  3-Oxoacyl-[acyl-carrier protein] <=> (3R)-3-Hydroxyacyl-[acyl-carrier protein]. (3R)-3-Hydroxyacyl-[acyl-carrier protein] + NADP+ <=> 3-Oxoacyl-[acyl-carrier protein] + NADPH + H+ (R02767, EC 1.1.1.100). Catalysed by 3-oxoacyl-[acyl-carrier protein] reductase: fabG40, fabG42, fabG2, novJ1, fabG10, fabG15, tsaC2, fabG17, fabG19, fabG21, fabG13, fabG30, fabG43, bdcA4, fabG29, fabG31, ycdF2, bdcA3, xecD1.
  (3R)-3-Hydroxyacyl-[acyl-carrier protein] <=> trans-2,3-Dehydroacyl-[acyl-carrier protein]. (3R)-3-Hydroxyacyl-[acyl-carrier protein] <=> trans-2,3-Dehydroacyl-[acyl-carrier protein] + H2O (R10208, EC 4.2.1.59). Catalysed by 3-hydroxyacyl-[acyl-carrier-protein] dehydratase: YIM_26905, fabZ1, fabZ2, fabZ3.
  trans-2,3-Dehydroacyl-[acyl-carrier protein] <=> Acyl-[acyl-carrier protein]. Acyl-[acyl-carrier protein] + NAD+ <=> trans-2,3-Dehydroacyl-[acyl-carrier protein] + NADH + H+ (R01403, EC 1.3.1.9). Catalysed by enoyl-[acyl-carrier protein] reductase II: YIM_34860.
  trans-2,3-Dehydroacyl-[acyl-carrier protein] <=> Acyl-[acyl-carrier protein]. Acyl-[acyl-carrier protein] + NADP+ <=> trans-2,3-Dehydroacyl-[acyl-carrier protein] + NADPH + H+ (R01404, EC 1.3.1.104). Catalysed by enoyl-[acyl-carrier protein] reductase III: fabL.
  Hexadecanoyl-[acp] + Malonyl-[acyl-carrier protein] => 3-Oxostearoyl-[acp]. Hexadecanoyl-[acp] + Malonyl-[acyl-carrier protein] <=> 3-Oxostearoyl-[acp] + Acyl-carrier protein + CO2 (R07762, EC 2.3.1.179). Catalysed by 3-oxoacyl-[acyl-carrier-protein] synthase II: kasA, fabF1, fabF2, fabF4, fabF5, fabF6, fabF7, fabF8, fabF9, fabF10, ppsA5.
  3-Oxostearoyl-[acp] <=> (3R)-3-Hydroxyoctadecanoyl-[acyl-carrier protein]. 3-Oxostearoyl-[acp] + NADPH + H+ <=> (3R)-3-Hydroxyoctadecanoyl-[acyl-carrier protein] + NADP+ (R07763, EC 1.1.1.100). Catalysed by 3-oxoacyl-[acyl-carrier protein] reductase: fabG40, fabG42, fabG2, novJ1, fabG10, fabG15, tsaC2, fabG17, fabG19, fabG21, fabG13, fabG30, fabG43, bdcA4, fabG29, fabG31, ycdF2, bdcA3, xecD1.
  (3R)-3-Hydroxyoctadecanoyl-[acyl-carrier protein] <=> (2E)-Octadecenoyl-[acp]. (3R)-3-Hydroxyoctadecanoyl-[acyl-carrier protein] <=> (2E)-Octadecenoyl-[acp] + H2O (R07764, EC 2.3.1.-, 4.2.1.-). Catalysed by 3-hydroxyacyl-[acyl-carrier-protein] dehydratase: YIM_26905, fabZ1, fabZ2, fabZ3.
  (2E)-Octadecenoyl-[acp] <=> Octadecanoyl-[acyl-carrier protein]. (2E)-Octadecenoyl-[acp] + NADH + H+ <=> Octadecanoyl-[acyl-carrier protein] + NAD+ (R07765, EC 1.3.1.9). Catalysed by enoyl-[acyl-carrier protein] reductase II: YIM_34860.
  Octadecanoyl-[acyl-carrier protein] => Oleoyl-[acyl-carrier protein]. Octadecanoyl-[acyl-carrier protein] + 2 Reduced ferredoxin + Oxygen + 2 H+ <=> Oleoyl-[acyl-carrier protein] + 2 Oxidized ferredoxin + 2 H2O (R03370, EC 1.14.19.2). Catalysed by acyl-[acyl-carrier protein] desaturase: desA2 (YIM_12685).
  Hexadecanoyl-[acp] => Hexadecenoyl-[acyl-carrier protein]. Hexadecanoyl-[acp] + 2 Reduced ferredoxin + Oxygen + 2 H+ <=> Hexadecenoyl-[acyl-carrier protein] + 2 Oxidized ferredoxin + 2 H2O (R08161, EC 1.14.19.2). Catalysed by acyl-[acyl-carrier protein] desaturase: desA2.
  Long-chain fatty acid => Long-chain acyl-CoA. ATP + Long-chain fatty acid + CoA <=> AMP + Diphosphate + Long-chain acyl-CoA (R00390, EC 6.2.1.3). Catalysed by long-chain-fatty-acid---CoA ligase: YIM_45350, lcfB10, YIM_14090, YIM_14545, lcfB6, YIM_20780, lcfB4.

Other genes on the map
  YIM_43965: Phosphopantetheine attachment site [K02078]
  YIM_32330: Phosphopantetheine attachment site [K02078]
  acpM1 (YIM_11975): Meromycolate extension acyl carrier protein [K02078]
  acpP2 (YIM_25705): Acyl carrier protein [K02078]
  acpM2 (YIM_26830): Meromycolate extension acyl carrier protein [K02078]
  acpP3 (YIM_26890): Acyl carrier protein [K02078]
  YIM_31970: acyl carrier protein [K02078]

Name of this pathway: Fatty acid biosynthesis - Amycolatopsis sp. YIM 10
KEGG pathway amyy00061
Class: Metabolism > Lipid metabolism

Modules complete in this genome
  beta-Oxidation, acyl-CoA synthesis (M00086)
  Fatty acid biosynthesis, initiation (M00082)
  Fatty acid biosynthesis, elongation (M00083)
